A KEGG organism pathway
Organism: Cronobacter turicensis (Prokaryotes > Bacteria > Enterobacteria > Cronobacter)
Derived from the reference map by orthology, which does not show that the pathway is active here.

## Reactions
* 3-Oxo-OPC8-CoA => OPC6-CoA. OPC6-CoA + Acetyl-CoA <=> CoA + 3-Oxo-OPC8-CoA (R07891, EC 2.3.1.16). Catalysed by acetyl-CoA acyltransferase: fadA (CTU_02760), fadI (CTU_29630).
* 3-Oxo-OPC6-CoA => OPC4-CoA. OPC4-CoA + Acetyl-CoA <=> CoA + 3-Oxo-OPC6-CoA (R07895, EC 2.3.1.16). Catalysed by acetyl-CoA acyltransferase: fadA, fadI.
* 3-Oxo-OPC4-CoA => (+)-7-Isojasmonic acid CoA. (+)-7-Isojasmonic acid CoA + Acetyl-CoA <=> CoA + 3-Oxo-OPC4-CoA (R07899, EC 2.3.1.16). Catalysed by acetyl-CoA acyltransferase: fadA, fadI.
* Phosphatidylcholine => (9Z,12Z,15Z)-Octadecatrienoic acid. Phosphatidylcholine + H2O <=> 1-Acyl-sn-glycero-3-phosphocholine + (9Z,12Z,15Z)-Octadecatrienoic acid (R07859, EC 3.1.1.4). Catalysed by phospholipase A1/A2: pldA (CTU_02520).
* Phosphatidylcholine => (9Z,12Z,15Z)-Octadecatrienoic acid. Phosphatidylcholine + H2O <=> 2-Acyl-sn-glycero-3-phosphocholine + (9Z,12Z,15Z)-Octadecatrienoic acid (R07860, EC 3.1.1.32). Catalysed by phospholipase A1/A2: pldA.

Name of this pathway: alpha-Linolenic acid metabolism - Cronobacter turicensis
KEGG pathway ctu00592
Class: Metabolism > Lipid metabolism
